One subsystem of EMBL GEMs Bacillus novalis FJAT 14227, a genome-scale metabolic model of Bacillus novalis FJAT 14227: 4 reactions and 5 genes.
The model file names no subsystems; reactions are grouped by the subsystem or pathway that their identifiers have in BiGG, VMH, KEGG or MetaCyc, so a group may be only a fragment of its pathway.

reaction | equation | compartment | EC | gene rule | PMID
R R  butanediol dehydrogenase | NAD+ + R R 2 3 Butanediol <=> H+ + NADH + R Acetoin | cytosol | 1.1.1.4 | WP_066087889.1 | -
Butyrate kinase | ATP + Butyrate (n-C4:0) => ADP + Butanoyl phosphate | cytosol | 2.7.2.7 | WP_066089632.1 | -
Phosphate butyryltransferase | Butanoyl-CoA + Phosphate <=> CoA + Butanoyl phosphate | cytosol | 2.3.1.19 | WP_066094017.1 or WP_066096743.1 | -
HCO3 equilibration reaction | CO2 + H2O <=> H+ + Bicarbonate | cytosol | 4.2.1.1 | WP_066091092.1 (can also be spontaneous) | -

Genes: WP_066087889.1, WP_066089632.1, WP_066091092.1, WP_066094017.1, WP_066096743.1

Subsystem: Butanoate metabolism